ASCC3: predicted functional interactions
Reactome functional interaction network. Organism: Homo sapiens.

ASCC3 has a predicted functional interaction (classifier score) with TRIP4 (0.88).